One subsystem of 2015348.3 (emmamglass/ProbioticsAndWomensHealth), a genome-scale metabolic model of Burkholderia aenigmatica: 14 reactions and 14 genes.
The model file names no subsystems; reactions are grouped by the subsystem or pathway that their identifiers have in BiGG, VMH, KEGG or MetaCyc, so a group may be only a fragment of its pathway.
Gene identifiers with a prefix, such as mthd:A3224_07940, appear to be sequence matches in KEGG and can belong to other species.

1. acetyl-CoA:acetylhydrazine N-acetyltransferase, EC 2.3.1.5
   Acetylhydrazine + Acetyl-CoA → Diacetylhydrazine + CoA  (cytosol)
   Genes: mthd:A3224_07940 or gom:D7316_01282

2. acetyl-CoA: isoniazid N-acetyltransferase, EC 2.3.1.5
   Isoniazid + Acetyl-CoA → N-Acetylisoniazid + CoA  (cytosol)
   Genes: mthd:A3224_07940 or gom:D7316_01282

3. 6-Methylthiopurine 5'-Monophosphate Ribonucleotide:Diphosphate Phospho-D-Ribosyltransferase, EC 2.4.2.8
   6-Methylmercaptopurine + PRPP ⇌ 6-Methylthioinosine-5'-monophosphate + PPi + H+  (cytosol)
   Genes: bcep:APZ15_06515

4. S-Adenosyl-L-Methionine:6-Thioinosine 5'-Monophosphate S-Methyltransferase, EC 2.1.1.67
   S-Adenosyl-L-methionine + 6-Thioinosine 5'-monophosphate ⇌ S-Adenosyl-homocysteine + H+ + 6-Methylthioinosine-5'-monophosphate  (cytosol)
   Genes: psr:PSTAA_2650

5. S-Adenosyl-L-Methionine:6-Thioguanosine Monophosphate S-Methyltransferase, EC 2.1.1.67
   S-Adenosyl-L-methionine + 6-Thioguanosine monophosphate ⇌ 6-Methylthioguanosine monophosphate + S-Adenosyl-homocysteine + H+  (cytosol)
   Genes: psr:PSTAA_2650

6. 6-Thioinosine 5'-Monophosphate:Diphosphate Phospho-D-Ribosyltransferase, EC 2.4.2.8
   Mercaptopurine + PRPP ⇌ 6-Thioinosine 5'-monophosphate + PPi + H+  (cytosol)
   Genes: bcep:APZ15_06515

7. 6-thioinosine 5'-monophosphate:NAD+ oxidoreductase, EC 1.1.1.205
   6-Thioinosine 5'-monophosphate + H2O + NAD ⇌ 6-Thioxanthine 5'-monophosphate + NADH + H+  (cytosol)
   Genes: tko:TK0194 or mmil:sm9_1399 or bur:Bcep18194_A5301

8. 6-Thioxanthine 5'-Monophosphate:L-Glutamine Amido-Ligase (Amp-Forming), EC 6.3.5.2
   H2O + ATP + L-Glutamine + 6-Thioxanthine 5'-monophosphate ⇌ 6-Thioguanosine monophosphate + PPi + AMP + L-Glutamate + 3 H+  (cytosol)
   Genes: bur:Bcep18194_A3252 or vpe:Varpa_2411 or bur:Bcep18194_A5299

9. 6-Thioguanosine Monophosphate:Diphosphate Phospho-D-Ribosyltransferase, EC 2.4.2.8
   Thioguanine + PRPP ⇌ PPi + H+ + 6-Thioguanosine monophosphate  (cytosol)
   Genes: bcep:APZ15_06515

10. 5'-deoxy-5-fluorocytidine aminohydrolase, EC 3.5.4.5
   5'-Deoxy-5-fluorocytidine + H2O + H+ ⇌ Doxifluridine + NH3  (cytosol)
   Genes: bur:Bcep18194_C6661

11. 5'-deoxy-5-fluorouridine:phosphate deoxy-alpha-D-ribosyltransferase, EC 2.4.2.4
   5-FU + 5-Deoxyribose-1-phosphate → Phosphate + Doxifluridine  (cytosol)
   Genes: bcep:APZ15_33025

12. 5-fluorodeoxyuridine:phosphate deoxy-alpha-D-ribosyltransferase, EC 2.4.2.4
   deoxyribose-1-phosphate + 5-FU → Floxuridine + Phosphate  (cytosol)
   Genes: bcep:APZ15_33025

13. 5,6-dihydro-5-fluorouracil amidohydrolase, EC 3.5.2.2
   5-Fluorodihydrouracil + H2O ⇌ 2-Fluoro-3-ureidopropionic acid + H+  (cytosol)
   Genes: bdf:WI26_26460 or bmec:WJ16_16630

14. S-Adenosyl-L-methionine:thiopurine S-methyltransferase, EC 2.1.1.67
   Thiopurine + S-Adenosyl-L-methionine → Thiopurine S-methylether + S-Adenosyl-homocysteine + H+  (cytosol)
   Genes: psr:PSTAA_2650

Genes: mthd:A3224_07940, gom:D7316_01282, tko:TK0194, mmil:sm9_1399, bur:Bcep18194_A5301, bur:Bcep18194_A3252, vpe:Varpa_2411, bur:Bcep18194_A5299, bcep:APZ15_06515, bur:Bcep18194_C6661, bcep:APZ15_33025, bdf:WI26_26460, bmec:WJ16_16630, psr:PSTAA_2650

Subsystem: Drug metabolism - other enzymes